Chorismate biosynthesis in Blastococcus aurantiacus

Class: Metabolic intermediate biosynthesis. Proteins placed by automatic annotation (unreviewed entries).

Sub-pathway: chorismate from D-erythrose 4-phosphate and phosphoenolpyruvate
Step 1 of 7: 3-deoxy-7-phosphoheptulonate synthase (EC 2.5.1.54). Genes: SAMN05660662_0644 (A0A1G7HJ88), SAMN05660662_2580 (A0A1G7LYF7)
  D-erythrose 4-phosphate + phosphoenolpyruvate + H2O = 7-phospho-2-dehydro-3-deoxy-D-arabino-heptonate + phosphate [RHEA:14717]
Step 2 of 7: 3-dehydroquinate synthase (EC 4.2.3.4). Genes: aroB (SAMN05660662_3488, A0A1G7P6L5)
  7-phospho-2-dehydro-3-deoxy-D-arabino-heptonate = 3-dehydroquinate + phosphate [RHEA:21968]
Step 3 of 7: 3-dehydroquinate dehydratase (EC 4.2.1.10). Genes: aroQ (SAMN05660662_3489, A0A1G7P6L7)
  3-dehydroquinate = 3-dehydroshikimate + H2O [RHEA:21096]
Step 5 of 7: shikimate kinase (EC 2.7.1.71). Genes: aroK (SAMN05660662_3487, A0A1G7P8B9)
  shikimate + ATP = 3-phosphoshikimate + ADP + H(+) [RHEA:13121]
Step 6 of 7: 3-phosphoshikimate 1-carboxyvinyltransferase (EC 2.5.1.19). Genes: aroA (SAMN05660662_2054, A0A1G7KUA6)
  3-phosphoshikimate + phosphoenolpyruvate = 5-O-(1-carboxyvinyl)-3-phosphoshikimate + phosphate [RHEA:21256]
Step 7 of 7: chorismate synthase (EC 4.2.3.5). Genes: aroC (SAMN05660662_3486, A0A1G7P6F4)
  5-O-(1-carboxyvinyl)-3-phosphoshikimate = chorismate + phosphate [RHEA:21020]
